Propanoate degradation in Acetobacter pasteurianus NBRC 3278

Class: Organic acid metabolism. Proteins placed by automatic annotation (unreviewed entries).

Member: methylisocitrate lyase (EC 4.1.3.30). Genes: prpB (NBRC3278_0335, A0A401X089)
  (2S,3R)-3-hydroxybutane-1,2,3-tricarboxylate = pyruvate + succinate [RHEA:16809]
